AGORA2 Varibaculum cambriense DNF00696: Folate metabolism
Organism: Varibaculum cambriense DNF00696
18 reactions and 9 genes.

- meso-2,6-Diaminoheptanedioate + H2O + NADP+ <-> H+ + L-2-Amino-6-oxopimelate + NADPH + Ammonium in the cytosol. Meso-diaminopimelate D-dehydrogenase (EC 1.4.1.16), encoded by Varibaculum_cambriense_DNF00696__.RAST.CDS.259. MetaNetX MNXR93769.
- 2-Amino-4-hydroxy-6-hydroxymethyl-7,8-dihydropteridine + 4-Aminobenzoate -> Dihydropteroate + H2O in the cytosol. dihydropteroate synthase (EC 2.5.1.15), encoded by Varibaculum_cambriense_DNF00696__.RAST.CDS.757. MetaNetX MNXR1587.
- ATP + Dihydropteroate + L-glutamate -> ADP + 7,8-Dihydrofolate + H+ + phosphate in the cytosol. dihydrofolate synthase (EC 6.3.2.12), encoded by Varibaculum_cambriense_DNF00696__.RAST.CDS.1399 and Varibaculum_cambriense_DNF00696__.RAST.CDS.1399. MetaNetX MNXR32670.
- 7,8-Dihydrofolate + NADP+ <-> Folate + NADPH in the cytosol. dihydrofolate reductase (EC 1.5.1.3), encoded by Varibaculum_cambriense_DNF00696__.RAST.CDS.281. MetaNetX MNXR2269.
- 7,8-Dihydrofolate + H+ + NADPH <-> NADP+ + 5,6,7,8-Tetrahydrofolate in the cytosol. Dihydrofolate Reductase (EC 1.5.1.3), encoded by Varibaculum_cambriense_DNF00696__.RAST.CDS.281. Rhea 15012; KEGG R00939; MetaNetX MNXR97401.
- ATP + L-glutamate + 5,6,7,8-Tetrahydrofolate -> ADP + H+ + phosphate + Tetrahydrofolyl-[Glu](2) in the cytosol. TetrahydrofolateL-glutamate gamma-ligase (ADP-forming) (EC 6.3.2.17), encoded by Varibaculum_cambriense_DNF00696__.RAST.CDS.1399 and Varibaculum_cambriense_DNF00696__.RAST.CDS.1399. MetaNetX MNXR82872.
- 5-formyltetrahydrofolate(2-) + ATP -> ADP + 5,10-Methenyltetrahydrofolate + phosphate in the cytosol. 5-Formethyltetrahydrofolate Cyclo-Ligase (EC 6.3.3.2), encoded by Varibaculum_cambriense_DNF00696__.RAST.CDS.1575. Rhea 10491; KEGG R02301; MetaNetX MNXR99668.
- H2O + 5,10-Methenyltetrahydrofolate <-> 10-Formyltetrahydrofolate + H+ in the cytosol. Methenyltetrahydrofolate Cyclohydrolase (EC 3.5.4.9), encoded by Varibaculum_cambriense_DNF00696__.RAST.CDS.1603 and Varibaculum_cambriense_DNF00696__.RAST.CDS.1603. Rhea 23703; KEGG R01655; MetaNetX MNXR101748.
- 10-Formyltetrahydrofolate + ATP + 4 L-glutamate -> 10-formyltetrahydrofolate-[Glu](5) + ADP + 3 H2O + H+ + phosphate in the cytosol. Folylpolyglutamate Synthetase (10Fthf) (EC 6.3.2.17), encoded by Varibaculum_cambriense_DNF00696__.RAST.CDS.1399 and Varibaculum_cambriense_DNF00696__.RAST.CDS.1399. MetaNetX MNXR81305.
- 10-Formyltetrahydrofolate + H2O -> Formate + H+ + 5,6,7,8-Tetrahydrofolate in the cytosol. formyltetrahydrofolate deformylase (EC 3.5.1.10), encoded by Varibaculum_cambriense_DNF00696__.RAST.CDS.1362. MetaNetX MNXR2317.
- 5,10-Methylenetetrahydrofolate + NADP+ <-> 5,10-Methenyltetrahydrofolate + NADPH in the cytosol. Methylenetetrahydrofolate Dehydrogenase (NADP) (EC 1.5.1.5), encoded by Varibaculum_cambriense_DNF00696__.RAST.CDS.1603 and Varibaculum_cambriense_DNF00696__.RAST.CDS.1603. Rhea 22815; KEGG R01220; MetaNetX MNXR101749.
- 2-Amino-4-hydroxy-6-hydroxymethyl-7,8-dihydropteridine + ATP -> 2-Amino-4-hydroxy-6-hydroxymethyl-7,8-dihydropteridine diphosphate + AMP + H+ in the cytosol. 2-amino-4-hydroxy-6-hydroxymethyldihydropteridine diphosphokinase (EC 2.7.6.3), encoded by Varibaculum_cambriense_DNF00696__.RAST.CDS.758. MetaNetX MNXR55638.
- 2-Amino-4-hydroxy-6-hydroxymethyl-7,8-dihydropteridine diphosphate + 4-Aminobenzoate -> Dihydropteroate + Diphosphate in the cytosol. dihydropteroate synthase (EC 2.5.1.15), encoded by Varibaculum_cambriense_DNF00696__.RAST.CDS.757. MetaNetX MNXR69004.
- 5-Methyltetrahydrofolate + NADP+ <-> 2 H+ + 5,10-Methylenetetrahydrofolate + NADPH in the cytosol. methylenetetrahydrofolate reductase NADPH2 (EC 1.5.1.20), no gene assigned. MetaNetX MNXR3645.
- GTP + H2O -> Formamidopyrimidine nucleoside triphosphate in the cytosol. GTP 7, 8-8, 9-Dihydrolase (EC 3.5.4.16), encoded by Varibaculum_cambriense_DNF00696__.RAST.CDS.756. MetaNetX MNXR2834.
- Formamidopyrimidine nucleoside triphosphate + H2O -> 2,5-Diaminopyrimidine nucleoside triphosphate + Formate + H+ in the cytosol. Formamidopyrimidine Nucleoside Triphosphate 7, 8-8, 9-Dihydrolase (EC 3.5.4.16), encoded by Varibaculum_cambriense_DNF00696__.RAST.CDS.756. MetaNetX MNXR85297.
- 2,5-Diaminopyrimidine nucleoside triphosphate -> 2,5-Diamino-6-(5-triphosphoryl-3,4-trihydroxy-2-oxopentyl)- amino-4-oxopyrimidine in the cytosol. GTP 7, 8-8, 9-Dihydrolase (EC 3.5.4.16), encoded by Varibaculum_cambriense_DNF00696__.RAST.CDS.756. MetaNetX MNXR74388.
- 7,8-dihydroneopterin 3-triphosphate(4-) + H2O -> 2,5-Diamino-6-(5-triphosphoryl-3,4-trihydroxy-2-oxopentyl)- amino-4-oxopyrimidine in the cytosol. 2-Amino-4-Hydroxy-6- (Erythro-1, 2, 3-Trihydroxypropyl) Dihydropteridine Triphosphate 7, 8-8, 9-Dihydrolase (EC 3.5.4.16), encoded by Varibaculum_cambriense_DNF00696__.RAST.CDS.756. MetaNetX MNXR74304.

Genes: Varibaculum_cambriense_DNF00696__.RAST.CDS.259, Varibaculum_cambriense_DNF00696__.RAST.CDS.281, Varibaculum_cambriense_DNF00696__.RAST.CDS.1399, Varibaculum_cambriense_DNF00696__.RAST.CDS.757, Varibaculum_cambriense_DNF00696__.RAST.CDS.1575, Varibaculum_cambriense_DNF00696__.RAST.CDS.1362, Varibaculum_cambriense_DNF00696__.RAST.CDS.758, Varibaculum_cambriense_DNF00696__.RAST.CDS.1603, Varibaculum_cambriense_DNF00696__.RAST.CDS.756